Lysine biosynthesis - Mycobacterium marseillense
KEGG pathway mmal00300
Organism: Mycobacterium marseillense (Prokaryotes > Bacteria > Actinomycetota > Mycobacterium)
Derived from the reference map by orthology, which does not show that the pathway is active here.
Class: Metabolism > Amino acid metabolism

Lysine biosynthesis, succinyl-DAP pathway, aspartate => lysine (module M00016, complete in this genome):
1. L-Aspartate => 4-Phospho-L-aspartate. ATP + L-Aspartate <=> ADP + 4-Phospho-L-aspartate (R00480, EC 2.7.2.4). Catalysed by aspartate kinase: CKJ54_01665.
2. 4-Phospho-L-aspartate => L-Aspartate 4-semialdehyde. L-Aspartate 4-semialdehyde + Orthophosphate + NADP+ <=> 4-Phospho-L-aspartate + NADPH + H+ (R02291, EC 1.2.1.11). Catalysed by aspartate-semialdehyde dehydrogenase: CKJ54_01670.
3. L-Aspartate 4-semialdehyde => (2S,4S)-4-Hydroxy-2,3,4,5-tetrahydrodipicolinate. L-Aspartate 4-semialdehyde + Pyruvate <=> (2S,4S)-4-Hydroxy-2,3,4,5-tetrahydrodipicolinate + H2O (R10147, EC 4.3.3.7). Catalysed by 4-hydroxy-tetrahydrodipicolinate synthase: CKJ54_06995, CKJ54_15300, dapA (CKJ54_16255).
4. (2S,4S)-4-Hydroxy-2,3,4,5-tetrahydrodipicolinate => 2,3,4,5-Tetrahydrodipicolinate. 2,3,4,5-Tetrahydrodipicolinate + NAD+ + H2O <=> (2S,4S)-4-Hydroxy-2,3,4,5-tetrahydrodipicolinate + NADH + H+ (R04198, EC 1.17.1.8). Catalysed by 4-hydroxy-tetrahydrodipicolinate reductase: CKJ54_16345, CKJ54_16415. Alternatively: 2,3,4,5-Tetrahydrodipicolinate + NADP+ + H2O <=> (2S,4S)-4-Hydroxy-2,3,4,5-tetrahydrodipicolinate + NADPH + H+ (R04199, EC 1.17.1.8). Catalysed by 4-hydroxy-tetrahydrodipicolinate reductase: CKJ54_16345, CKJ54_16415.
5. 2,3,4,5-Tetrahydrodipicolinate => N-Succinyl-2-L-amino-6-oxoheptanedioate. Succinyl-CoA + 2,3,4,5-Tetrahydrodipicolinate + H2O <=> CoA + N-Succinyl-2-L-amino-6-oxoheptanedioate (R04365, EC 2.3.1.117). Catalysed by 2,3,4,5-tetrahydropyridine-2,6-dicarboxylate N-succinyltransferase: dapD (CKJ54_06095).
6. N-Succinyl-2-L-amino-6-oxoheptanedioate <=> N-Succinyl-LL-2,6-diaminoheptanedioate. N-Succinyl-LL-2,6-diaminoheptanedioate + 2-Oxoglutarate <=> N-Succinyl-2-L-amino-6-oxoheptanedioate + L-Glutamate (R04475, EC 2.6.1.17). Catalysed by acetylornithine/N-succinyldiaminopimelate aminotransferase: CKJ54_13515; N-succinyldiaminopimelate aminotransferase: CKJ54_04210.
7. N-Succinyl-LL-2,6-diaminoheptanedioate => LL-2,6-Diaminoheptanedioate. N-Succinyl-LL-2,6-diaminoheptanedioate + H2O <=> Succinate + LL-2,6-Diaminoheptanedioate (R02734, EC 3.5.1.18). Catalysed by succinyl-diaminopimelate desuccinylase: CKJ54_06110.
8. LL-2,6-Diaminoheptanedioate <=> meso-2,6-Diaminoheptanedioate (R02735, EC 5.1.1.7). Catalysed by diaminopimelate epimerase: CKJ54_16125.
9. meso-2,6-Diaminoheptanedioate => L-Lysine. meso-2,6-Diaminoheptanedioate <=> L-Lysine + CO2 (R00451, EC 4.1.1.20). Catalysed by diaminopimelate decarboxylase: lysA (CKJ54_05165), lysA (CKJ54_06595).

Further reactions:
meso-2,6-Diaminoheptanedioate => UDP-N-acetylmuramoyl-L-alanyl-gamma-D-glutamyl-meso-2,6-diaminopimelate. ATP + UDP-N-acetylmuramoyl-L-alanyl-D-glutamate + meso-2,6-Diaminoheptanedioate <=> ADP + Orthophosphate + UDP-N-acetylmuramoyl-L-alanyl-gamma-D-glutamyl-meso-2,6-diaminopimelate (R02788, EC 6.3.2.13). Catalysed by UDP-N-acetylmuramoyl-L-alanyl-D-glutamate--2,6-diaminopimelate ligase: CKJ54_10250.
UDP-N-acetylmuramoyl-L-alanyl-gamma-D-glutamyl-meso-2,6-diaminopimelate => UDP-N-acetylmuramoyl-L-alanyl-D-glutamyl-6-carboxy-L-lysyl-D-alanyl-D-alanine. ATP + UDP-N-acetylmuramoyl-L-alanyl-gamma-D-glutamyl-meso-2,6-diaminopimelate + D-Alanyl-D-alanine <=> ADP + Orthophosphate + UDP-N-acetylmuramoyl-L-alanyl-D-glutamyl-6-carboxy-L-lysyl-D-alanyl-D-alanine (R04617, EC 6.3.2.10). Catalysed by UDP-N-acetylmuramoyl-tripeptide--D-alanyl-D-alanine ligase: CKJ54_10255.
L-Homoserine <=> L-Aspartate 4-semialdehyde. L-Homoserine + NAD+ <=> L-Aspartate 4-semialdehyde + NADH + H+ (R01773, EC 1.1.1.3). Catalysed by homoserine dehydrogenase: CKJ54_06600.
L-Homoserine <=> L-Aspartate 4-semialdehyde. L-Homoserine + NADP+ <=> L-Aspartate 4-semialdehyde + NADPH + H+ (R01775, EC 1.1.1.3). Catalysed by homoserine dehydrogenase: CKJ54_06600.

Modules complete in this genome:
Lysine biosynthesis, succinyl-DAP pathway, aspartate => lysine (M00016)
